A KEGG organism pathway
Organism: Streptococcus dysgalactiae subsp. equisimilis RE378 (Prokaryotes > Bacteria > Bacilli > Streptococcus)
The steps and any description are KEGG's general ones. This genome's genes are matched to them by orthology.

Reaction sequence 1
1. D-Fructose 6-phosphate + D-Glyceraldehyde 3-phosphate <=> D-Erythrose 4-phosphate + D-Xylulose 5-phosphate (R01067, EC 2.2.1.1). Catalysed by transketolase: tkt (GGS_1562).
2. D-Erythrose 4-phosphate + D-Fructose 6-phosphate <=> Sedoheptulose 7-phosphate + D-Glyceraldehyde 3-phosphate. Sedoheptulose 7-phosphate + D-Glyceraldehyde 3-phosphate <=> D-Erythrose 4-phosphate + D-Fructose 6-phosphate (R08575, EC 2.2.1.2). Catalysed by transaldolase: mipB (GGS_0176), tal (GGS_0239), tal (GGS_1563).
3. Sedoheptulose 7-phosphate + D-Glyceraldehyde 3-phosphate <=> D-Ribose 5-phosphate + D-Xylulose 5-phosphate (R01641, EC 2.2.1.1). Catalysed by transketolase: tkt.
4. D-Xylulose 5-phosphate <=> D-Ribulose 5-phosphate. D-Ribulose 5-phosphate <=> D-Xylulose 5-phosphate (R01529, EC 5.1.3.1). Catalysed by ribulose-phosphate 3-epimerase: rpe (GGS_1770).
5. D-Ribulose 5-phosphate <=> D-Ribose 5-phosphate. D-Ribose 5-phosphate <=> D-Ribulose 5-phosphate (R01056, EC 5.3.1.6). Catalysed by ribose 5-phosphate isomerase A: rpiA (GGS_1086).

Reaction sequence 2 (genes listed for only part of it)
1. beta-D-Glucose 6-phosphate => D-Glucono-1,5-lactone 6-phosphate. Reaction R02736 or R10907. No gene is listed for this step.
2. D-Glucono-1,5-lactone 6-phosphate => 6-Phospho-D-gluconate. Reaction R02035. No gene is listed for this step.
3. 6-Phospho-D-gluconate => D-Ribulose 5-phosphate. Reaction R01528 or R10221. No gene is listed for this step.
4. D-Ribulose 5-phosphate <=> D-Xylulose 5-phosphate. Reaction R01529 (rpe), as in step 4 of reaction sequence 1.
5. From the product of step 3: D-Ribulose 5-phosphate <=> D-Ribose 5-phosphate. Reaction R01056 (rpiA), as in step 5 of reaction sequence 1.
6. D-Ribose 5-phosphate + D-Xylulose 5-phosphate <=> Sedoheptulose 7-phosphate + D-Glyceraldehyde 3-phosphate. Reaction R01641 (tkt), as in step 3 of reaction sequence 1.
7. Sedoheptulose 7-phosphate + D-Glyceraldehyde 3-phosphate <=> D-Erythrose 4-phosphate + D-Fructose 6-phosphate. Reaction R08575 (mipB, tal), as in step 2 of reaction sequence 1.
8. D-Erythrose 4-phosphate + D-Xylulose 5-phosphate <=> D-Fructose 6-phosphate + D-Glyceraldehyde 3-phosphate. Reaction R01067 (tkt), as in step 1 of reaction sequence 1.
9. D-Fructose 6-phosphate <=> alpha-D-Glucose 6-phosphate. alpha-D-Glucose 6-phosphate <=> D-Fructose 6-phosphate (R13199, EC 5.3.1.9). Catalysed by glucose-6-phosphate isomerase: pgi (GGS_1814).
10. alpha-D-Glucose 6-phosphate <=> beta-D-Glucose 6-phosphate (R02739, EC 5.3.1.9). Catalysed by glucose-6-phosphate isomerase: pgi.

Further reactions
D-Fructose 1,6-bisphosphate <=> D-Glyceraldehyde 3-phosphate. D-Fructose 1,6-bisphosphate <=> Glycerone phosphate + D-Glyceraldehyde 3-phosphate (R01068, EC 4.1.2.13). Catalysed by fructose-bisphosphate aldolase, class II: GGS_0295, GGS_0324.
2-Dehydro-3-deoxy-6-phospho-D-gluconate <=> D-Glyceraldehyde 3-phosphate + Pyruvate (R05605, EC 4.1.2.14). Catalysed by 2-dehydro-3-deoxyphosphogluconate aldolase / (4S)-4-hydroxy-2-oxoglutarate aldolase: kgdA (GGS_0627), kgdA (GGS_1277).
D-Ribose 5-phosphate <=> 5-Phospho-alpha-D-ribose 1-diphosphate. ATP + D-Ribose 5-phosphate <=> AMP + 5-Phospho-alpha-D-ribose 1-diphosphate (R01049, EC 2.7.6.1). Catalysed by ribose-phosphate pyrophosphokinase: prs1 (GGS_0036), prs (GGS_0861).
2-Dehydro-3-deoxy-D-gluconate => 2-Dehydro-3-deoxy-6-phospho-D-gluconate. ATP + 2-Dehydro-3-deoxy-D-gluconate <=> ADP + 2-Dehydro-3-deoxy-6-phospho-D-gluconate (R01541, EC 2.7.1.45). Catalysed by 2-dehydro-3-deoxygluconokinase: kdgK (GGS_0626), GGS_1281.
D-Glyceraldehyde 3-phosphate => 3-Phospho-D-glycerate. D-Glyceraldehyde 3-phosphate + NADP+ + H2O <=> 3-Phospho-D-glycerate + NADPH + H+ (R01058, EC 1.2.1.9). Catalysed by glyceraldehyde-3-phosphate dehydrogenase (NADP+): gapN (GGS_1293).
D-Fructose 1,6-bisphosphate => D-Fructose 6-phosphate. D-Fructose 1,6-bisphosphate + H2O <=> D-Fructose 6-phosphate + Orthophosphate (R00762, EC 3.1.3.11). Catalysed by fructose-1,6-bisphosphatase III: GGS_0637.
alpha-D-Glucose 6-phosphate <=> beta-D-Fructose 6-phosphate (R02740, EC 5.3.1.9). Catalysed by glucose-6-phosphate isomerase: pgi.
D-Ribose <=> D-Ribose 5-phosphate. ATP + D-Ribose <=> ADP + D-Ribose 5-phosphate (R01051, EC 2.7.1.15). Catalysed by ribokinase: rbsK (GGS_1397).
alpha-D-Ribose 1-phosphate <=> D-Ribose 5-phosphate (R01057, EC 5.4.2.2, 5.4.2.7). Catalysed by phosphoglucomutase: pgmA (GGS_1002), GGS_1358; phosphopentomutase: deoB (GGS_1085).
2-Deoxy-D-ribose 1-phosphate <=> 2-Deoxy-D-ribose 5-phosphate (R02749, EC 5.4.2.7). Catalysed by phosphopentomutase: deoB.
2-Deoxy-D-ribose 5-phosphate <=> D-Glyceraldehyde 3-phosphate. 2-Deoxy-D-ribose 5-phosphate <=> D-Glyceraldehyde 3-phosphate + Acetaldehyde (R01066, EC 4.1.2.4). Catalysed by deoxyribose-phosphate aldolase: deoC (GGS_1008).
Deoxyribose <=> 2-Deoxy-D-ribose 5-phosphate. 2-Deoxy-D-ribose 5-phosphate + ADP <=> Deoxyribose + ATP (R02750, EC 2.7.1.15). Catalysed by ribokinase: rbsK.

Name of this pathway: Pentose phosphate pathway - Streptococcus dysgalactiae subsp. equisimilis RE378
KEGG pathway sda00030
Class: Metabolism > Carbohydrate metabolism

Modules complete in this genome
PRPP biosynthesis, ribose-5P => PRPP (M00005)
Pentose phosphate pathway, non-oxidative phase, fructose-6P => ribose-5P (M00007)
